Organism: Helicobacter mustelae 12198. Proteins placed by automatic annotation (unreviewed entries).

Sub-pathway: L-proline from L-glutamate 5-semialdehyde
Step 1 of 1: pyrroline-5-carboxylate reductase (EC 1.5.1.2). Genes: proC (HMU02970, D3UGD8)
  L-proline + NAD(+) = (S)-1-pyrroline-5-carboxylate + NADH + 2 H(+) [RHEA:14105]
  L-proline + NADP(+) = (S)-1-pyrroline-5-carboxylate + NADPH + 2 H(+) [RHEA:14109]

Pathway: L-proline biosynthesis (amino-acid biosynthesis) in Helicobacter mustelae 12198.
